Malonyl-CoA biosynthesis in Hoeflea marina

Class: Lipid metabolism. Proteins placed by automatic annotation (unreviewed entries).

Sub-pathway: malonyl-CoA from acetyl-CoA
Step 1 of 1: biotin carboxylase (EC 6.3.4.14). Genes: DFR52_101202 (A0A317PPT4)
  N(6)-biotinyl-L-lysyl-[protein] + hydrogencarbonate + ATP = N(6)-carboxybiotinyl-L-lysyl-[protein] + ADP + phosphate + H(+) [RHEA:13501]
Step 1 of 1: acetyl-CoA carboxytransferase (EC 2.1.3.15). Genes: accA (DFR52_105103, A0A317PE29), accD (DFR52_103715, A0A317PL46)
  N(6)-carboxybiotinyl-L-lysyl-[protein] + acetyl-CoA = N(6)-biotinyl-L-lysyl-[protein] + malonyl-CoA [RHEA:54728]
